A KEGG organism pathway
Organism: Lolium perenne (perennial ryegrass) (Eukaryotes > Plants > Monocots > Grass family)
The steps and any description are KEGG's general ones. This genome's genes are matched to them by orthology.

Genes:
127295467: ATP-dependent 6-phosphofructokinase 6-like [K00850; EC 2.7.1.11]
127301205: ATP-dependent 6-phosphofructokinase 5, chloroplastic-like [K00850; EC 2.7.1.11]
127301588: ATP-dependent 6-phosphofructokinase 5, chloroplastic-like [K00850; EC 2.7.1.11]
127301680: ATP-dependent 6-phosphofructokinase 5, chloroplastic-like [K00850; EC 2.7.1.11]
127311251: ATP-dependent 6-phosphofructokinase 7-like [K00850; EC 2.7.1.11]
127326533: ATP-dependent 6-phosphofructokinase 6-like [K00850; EC 2.7.1.11]
127335207: ATP-dependent 6-phosphofructokinase 2 [K00850; EC 2.7.1.11]
127341515: ATP-dependent 6-phosphofructokinase 6-like [K00850; EC 2.7.1.11]
127343784: ATP-dependent 6-phosphofructokinase 6-like [K00850; EC 2.7.1.11]
127307088: polyribonucleotide nucleotidyltransferase 2, mitochondrial [K00962; EC 2.7.7.8]
127323438: probable polyribonucleotide nucleotidyltransferase 1, chloroplastic [K00962; EC 2.7.7.8]
127301653: poly(A)-specific ribonuclease PARN-like [K01148; EC 3.1.13.4]
127335191: poly(A)-specific ribonuclease PARN isoform X1 [K01148; EC 3.1.13.4]
127335368: uncharacterized CRM domain-containing protein At3g25440, chloroplastic isoform X1 [K01148; EC 3.1.13.4]
127296093: cytosolic enolase 3 [K01689; EC 4.2.1.11]
127296412: enolase isoform X1 [K01689; EC 4.2.1.11]
127301192: enolase 1, chloroplastic [K01689; EC 4.2.1.11]
127311406: enolase 1 [K01689; EC 4.2.1.11]
139829735: enolase-like [K01689; EC 4.2.1.11]
127343291: uncharacterized protein LOC127343291 [K03514; EC 2.7.7.19]
127331484: uncharacterized protein LOC127331484 [K03654; EC 5.6.2.4]
127334537: exosome complex component RRP45A isoform X1 [K03678]
127321025: exosome complex component RRP4 homolog [K03679]
127296664: chaperonin CPN60-1, mitochondrial-like [K04077; EC 5.6.1.7]
127299412: chaperonin CPN60-1, mitochondrial [K04077; EC 5.6.1.7]
127302196: ruBisCO large subunit-binding protein subunit alpha isoform X1 [K04077; EC 5.6.1.7]
127309032: ruBisCO large subunit-binding protein subunit beta, chloroplastic-like isoform X1 [K04077; EC 5.6.1.7]
127311597: ruBisCO large subunit-binding protein subunit beta, chloroplastic [K04077; EC 5.6.1.7]
127324683: chaperonin CPN60-like 2, mitochondrial [K04077; EC 5.6.1.7]
127331093: ruBisCO large subunit-binding protein subunit alpha, chloroplastic isoform X1 [K04077; EC 5.6.1.7]
127334981: ruBisCO large subunit-binding protein subunit beta, chloroplastic-like isoform X1 [K04077; EC 5.6.1.7]
127302906: exosome complex component CSL4 [K07573]
127300207: uncharacterized protein LOC127300207 [K10643; EC 2.3.2.27]
127341728: uncharacterized protein LOC127341728 isoform X1 [K10643; EC 2.3.2.27]
127327524: exosome complex component RRP41 [K11600]
127293625: CCR4-NOT transcription complex subunit 3 [K12580]
127301573: probable CCR4-associated factor 1 homolog 7 [K12581]
127297223: exosome complex exonuclease DIS3/RRP44 [K12585; EC 3.1.13.-]
127293898: exosome complex component RRP43 [K12586]
127332021: exosome complex component MTR3 [K12587]
127314771: exosome complex component RRP42 [K12589]
127349428: exosome complex component RRP46 [K12590]
127296786: protein RRP6-like 1 isoform X1 [K12591; EC 3.1.13.-]
127301036: exosome complex protein LRP1 [K12592]
127340650: M-phase phosphoprotein 6, animal type [K12593]
127311690: DExH-box ATP-dependent RNA helicase DExH9 [K12598; EC 5.6.2.6]
127342514: DExH-box ATP-dependent RNA helicase DExH10 [K12598; EC 5.6.2.6]
127308216: DExH-box ATP-dependent RNA helicase DExH11 [K12599; EC 5.6.2.6]
127308404: superkiller protein 3 [K12600]
127294493: WD repeat-containing protein 61 [K12602]
127297758: carbon catabolite repressor protein 4 homolog 1-like [K12603; EC 3.1.13.4]
127315876: carbon catabolite repressor protein 4 homolog 4-like [K12603; EC 3.1.13.4]
127297454: uncharacterized protein isoform X1 [K12604]
127318681: probable NOT transcription complex subunit VIP2 isoform X1 [K12605]
127292539: uncharacterized protein isoform X1 [K12606]
127300303: CCR4-NOT transcription complex subunit 10 [K12607]
127305433: ABC transporter I family member 19 [K12608]
127305474: mRNA-decapping enzyme subunit 2 [K12613; EC 3.6.1.62]
127302975: DEAD-box ATP-dependent RNA helicase 12 [K12614; EC 5.6.2.7]
127306935: DEAD-box ATP-dependent RNA helicase 8 [K12614; EC 5.6.2.7]
127335726: DEAD-box ATP-dependent RNA helicase 6-like [K12614; EC 5.6.2.7]
127344215: 5'-3' exoribonuclease 2 [K12619; EC 3.1.13.-]
127335001: sm-like protein LSM1B [K12620]
127314832: U6 snRNA-associated Sm-like protein LSm2 [K12621]
127344263: sm-like protein LSM3B [K12622]
127342327: U6 snRNA-associated Sm-like protein LSm4 [K12623]
127315893: U6 snRNA-associated Sm-like protein LSm5 [K12624]
127323634: U6 snRNA-associated Sm-like protein LSm6 [K12625]
127327941: U6 snRNA-associated Sm-like protein LSm8 [K12627]
127292851: DExH-box ATP-dependent RNA helicase DExH3 [K14442; EC 5.6.2.6]
127300052: DExH-box ATP-dependent RNA helicase DExH1 isoform X1 [K14442; EC 5.6.2.6]
127340804: DExH-box ATP-dependent RNA helicase DExH3-like isoform X1 [K14442; EC 5.6.2.6]
127344622: DExH-box ATP-dependent RNA helicase DExH6 [K14442; EC 5.6.2.6]

This pathway is RNA degradation - Lolium perenne (perennial ryegrass).
KEGG pathway lper03018
Class: Genetic Information Processing > Folding, sorting and degradation
